Organism: Asparagus officinalis
Source: MapMan bin assignment (PLAZA 5.0)

Genes assigned to this bin (2):
- evm.TU.AsparagusV1_09.198.V1.1
- evm.TU.AsparagusV1_02.954.V1.1

MapMan bin: Coenzyme metabolism > coenzyme A biosynthesis > phosphopantothenoylcysteine decarboxylase
Identifier: 7.4.4
Parent bin: Coenzyme metabolism > coenzyme A biosynthesis
